Valine, leucine and isoleucine degradation - Nicotiana tomentosiformis
KEGG pathway nto00280
Organism: Nicotiana tomentosiformis (Eukaryotes > Plants > Eudicots > Nightshade family)
Derived from the reference map by orthology, which does not show that the pathway is active here.
Class: Metabolism > Amino acid metabolism

Leucine degradation, leucine => acetoacetate + acetyl-CoA (module M00036, complete in this genome)
Step 1: L-Leucine <=> 4-Methyl-2-oxopentanoate. L-Leucine + 2-Oxoglutarate <=> 4-Methyl-2-oxopentanoate + L-Glutamate (R01090, EC 2.6.1.42). Catalysed by branched-chain amino acid aminotransferase: 104120092, 104090227, 104090228, 104093427, 104112747, 104111592.
Step 2: 4-Methyl-2-oxopentanoate + Enzyme N6-(lipoyl)lysine => [Dihydrolipoyllysine-residue (2-methylpropanoyl)transferase] S-(3-methylbutanoyl)dihydrolipoyllysine. 4-Methyl-2-oxopentanoate + Thiamin diphosphate <=> 3-Methyl-1-hydroxybutyl-ThPP + CO2 (R07601, EC 1.2.4.4). Catalysed by 2-oxoisovalerate dehydrogenase E1 component subunit alpha: 104120192, 104116455, 104117239, 104120193, 104106865; 2-oxoisovalerate dehydrogenase E1 component subunit beta: 104098958, 104100658. Then: 3-Methyl-1-hydroxybutyl-ThPP + Enzyme N6-(lipoyl)lysine <=> [Dihydrolipoyllysine-residue (2-methylpropanoyl)transferase] S-(3-methylbutanoyl)dihydrolipoyllysine + Thiamin diphosphate (R07602, EC 1.2.4.4). Catalysed by 2-oxoisovalerate dehydrogenase E1 component subunit alpha: 104120192, 104116455, 104117239, 104120193, 104106865; 2-oxoisovalerate dehydrogenase E1 component subunit beta: 104098958, 104100658.
Step 3: [Dihydrolipoyllysine-residue (2-methylpropanoyl)transferase] S-(3-methylbutanoyl)dihydrolipoyllysine => 3-Methylbutanoyl-CoA + Enzyme N6-(dihydrolipoyl)lysine. 3-Methylbutanoyl-CoA + Enzyme N6-(dihydrolipoyl)lysine <=> CoA + [Dihydrolipoyllysine-residue (2-methylpropanoyl)transferase] S-(3-methylbutanoyl)dihydrolipoyllysine (R04097, EC 2.3.1.168). Catalysed by 2-oxoisovalerate dehydrogenase E2 component (dihydrolipoyl transacylase): 104113648.
Step 4: Enzyme N6-(dihydrolipoyl)lysine => Enzyme N6-(lipoyl)lysine. Enzyme N6-(dihydrolipoyl)lysine + NAD+ <=> Enzyme N6-(lipoyl)lysine + NADH + H+ (R07618, EC 1.8.1.4). Catalysed by dihydrolipoyl dehydrogenase: 104091597, 104102072, 104090358, 104087490, 104098841.
Step 5: From the product of step 3: 3-Methylbutanoyl-CoA => 3-Methylcrotonyl-CoA. 3-Methylbutanoyl-CoA + FAD <=> 3-Methylcrotonyl-CoA + FADH2 (R04095, EC 1.3.8.4, 1.3.8.7). Catalysed by acyl-CoA dehydrogenase: 104108785; isovaleryl-CoA dehydrogenase: 104088914, 104111776.
Step 6: 3-Methylcrotonyl-CoA => 3-Methylglutaconyl-CoA. ATP + 3-Methylcrotonyl-CoA + HCO3- <=> ADP + Orthophosphate + 3-Methylglutaconyl-CoA (R04138, EC 6.4.1.4). Catalysed by 3-methylcrotonyl-CoA carboxylase alpha subunit: 104085139; 3-methylcrotonyl-CoA carboxylase beta subunit: 104120830.
Step 7: 3-Methylglutaconyl-CoA <=> (S)-3-Hydroxy-3-methylglutaryl-CoA. (S)-3-Hydroxy-3-methylglutaryl-CoA <=> 3-Methylglutaconyl-CoA + H2O (R02085, EC 4.2.1.18). Catalysed by methylglutaconyl-CoA hydratase: 104107024.
Step 8: (S)-3-Hydroxy-3-methylglutaryl-CoA => Acetoacetate. (S)-3-Hydroxy-3-methylglutaryl-CoA <=> Acetyl-CoA + Acetoacetate (R01360, EC 4.1.3.4). Catalysed by hydroxymethylglutaryl-CoA lyase: 104120156, 104085684.

Further reactions
  3-Methyl-2-oxobutanoic acid + Thiamin diphosphate => 2-Methyl-1-hydroxypropyl-ThPP. 3-Methyl-2-oxobutanoic acid + Thiamin diphosphate <=> 2-Methyl-1-hydroxypropyl-ThPP + CO2 (R07599, EC 1.2.4.4). Catalysed by 2-oxoisovalerate dehydrogenase E1 component subunit alpha: 104120192, 104116455, 104117239, 104120193, 104106865; 2-oxoisovalerate dehydrogenase E1 component subunit beta: 104098958, 104100658.
  2-Methyl-1-hydroxypropyl-ThPP + Enzyme N6-(lipoyl)lysine <=> [Dihydrolipoyllysine-residue (2-methylpropanoyl)transferase] S-(2-methylpropanoyl)dihydrolipoyllysine + Thiamin diphosphate (R07600, EC 1.2.4.4). Catalysed by 2-oxoisovalerate dehydrogenase E1 component subunit alpha: 104120192, 104116455, 104117239, 104120193, 104106865; 2-oxoisovalerate dehydrogenase E1 component subunit beta: 104098958, 104100658.
  (S)-3-Methyl-2-oxopentanoic acid + Thiamin diphosphate => 2-Methyl-1-hydroxybutyl-ThPP. (S)-3-Methyl-2-oxopentanoic acid + Thiamin diphosphate <=> 2-Methyl-1-hydroxybutyl-ThPP + CO2 (R07603, EC 1.2.4.4). Catalysed by 2-oxoisovalerate dehydrogenase E1 component subunit alpha: 104120192, 104116455, 104117239, 104120193, 104106865; 2-oxoisovalerate dehydrogenase E1 component subunit beta: 104098958, 104100658.
  Enzyme N6-(lipoyl)lysine + 2-Methyl-1-hydroxybutyl-ThPP => [Dihydrolipoyllysine-residue (2-methylpropanoyl)transferase] S-(2-methylbutanoyl)dihydrolipoyllysine + Thiamin diphosphate. 2-Methyl-1-hydroxybutyl-ThPP + Enzyme N6-(lipoyl)lysine <=> [Dihydrolipoyllysine-residue (2-methylpropanoyl)transferase] S-(2-methylbutanoyl)dihydrolipoyllysine + Thiamin diphosphate (R07604, EC 1.2.4.4). Catalysed by 2-oxoisovalerate dehydrogenase E1 component subunit alpha: 104120192, 104116455, 104117239, 104120193, 104106865; 2-oxoisovalerate dehydrogenase E1 component subunit beta: 104098958, 104100658.
  [Dihydrolipoyllysine-residue (2-methylpropanoyl)transferase] S-(2-methylbutanoyl)dihydrolipoyllysine => (S)-2-Methylbutanoyl-CoA + Enzyme N6-(dihydrolipoyl)lysine. (S)-2-Methylbutanoyl-CoA + Enzyme N6-(dihydrolipoyl)lysine <=> CoA + [Dihydrolipoyllysine-residue (2-methylpropanoyl)transferase] S-(2-methylbutanoyl)dihydrolipoyllysine (R03174, EC 2.3.1.168). Catalysed by 2-oxoisovalerate dehydrogenase E2 component (dihydrolipoyl transacylase): 104113648.
  (S)-2-Methylbutanoyl-CoA => 2-Methylbut-2-enoyl-CoA. (S)-2-Methylbutanoyl-CoA + Acceptor <=> 2-Methylbut-2-enoyl-CoA + Reduced acceptor (R03172, EC 1.3.8.7). Catalysed by acyl-CoA dehydrogenase: 104108785.
  2-Methylbut-2-enoyl-CoA => (2S,3S)-3-Hydroxy-2-methylbutanoyl-CoA. (2S,3S)-3-Hydroxy-2-methylbutanoyl-CoA <=> 2-Methylbut-2-enoyl-CoA + H2O (R04204, EC 4.2.1.17). Catalysed by enoyl-CoA hydratase: 104110431.
  2-Methylacetoacetyl-CoA => Propanoyl-CoA + Acetyl-CoA. Propanoyl-CoA + Acetyl-CoA <=> CoA + 2-Methylacetoacetyl-CoA (R00927, EC 2.3.1.16). Catalysed by acetyl-CoA acyltransferase 1: 104111750, 104119786.
  Acetyl-CoA <=> Acetoacetyl-CoA. 2 Acetyl-CoA <=> CoA + Acetoacetyl-CoA (R00238, EC 2.3.1.16, 2.3.1.9). Catalysed by acetyl-CoA C-acetyltransferase: 104102452, 104088023; acetyl-CoA acyltransferase 1: 104111750, 104119786.
  Acetyl-CoA + Acetoacetyl-CoA => (S)-3-Hydroxy-3-methylglutaryl-CoA. (S)-3-Hydroxy-3-methylglutaryl-CoA + CoA <=> Acetyl-CoA + H2O + Acetoacetyl-CoA (R01978, EC 2.3.3.10). Catalysed by hydroxymethylglutaryl-CoA synthase: 104107138, 104117600, 104093424.
  [Dihydrolipoyllysine-residue (2-methylpropanoyl)transferase] S-(2-methylpropanoyl)dihydrolipoyllysine => 2-Methylpropanoyl-CoA + Enzyme N6-(dihydrolipoyl)lysine. 2-Methylpropanoyl-CoA + Enzyme N6-(dihydrolipoyl)lysine <=> CoA + [Dihydrolipoyllysine-residue (2-methylpropanoyl)transferase] S-(2-methylpropanoyl)dihydrolipoyllysine (R02662, EC 2.3.1.168). Catalysed by 2-oxoisovalerate dehydrogenase E2 component (dihydrolipoyl transacylase): 104113648.
  2-Methylpropanoyl-CoA => 2-Methylprop-2-enoyl-CoA. 2-Methylpropanoyl-CoA + Acceptor <=> 2-Methylprop-2-enoyl-CoA + Reduced acceptor (R02661, EC 1.3.8.7). Catalysed by acyl-CoA dehydrogenase: 104108785.
  2-Methylprop-2-enoyl-CoA => (S)-3-Hydroxyisobutyryl-CoA. 2-Methylprop-2-enoyl-CoA + H2O <=> (S)-3-Hydroxyisobutyryl-CoA (R04224, EC 4.2.1.17). Catalysed by enoyl-CoA hydratase: 104110431.
  (S)-3-Hydroxyisobutyryl-CoA => (S)-3-Hydroxyisobutyrate. (S)-3-Hydroxyisobutyryl-CoA + H2O <=> CoA + (S)-3-Hydroxyisobutyrate (R05064, EC 3.1.2.4). Catalysed by 3-hydroxyisobutyryl-CoA hydrolase: 104115801, 104089447, 104095630, 104104678, 104091142, 104116696, 104089282.
  (S)-3-Hydroxyisobutyrate <=> (S)-Methylmalonate semialdehyde. (S)-3-Hydroxyisobutyrate + NAD+ <=> (S)-Methylmalonate semialdehyde + NADH + H+ (R05066, EC 1.1.1.31). Catalysed by 3-hydroxyisobutyrate dehydrogenase: 104094834, 104115774; 3-hydroxyisobutyrate/3-hydroxypropionate dehydrogenase: 104113587.
  (S)-Methylmalonate semialdehyde => Methylmalonate. (S)-Methylmalonate semialdehyde + NAD+ + H2O <=> Methylmalonate + NADH + H+ (R03869, EC 1.2.1.3). Catalysed by aldehyde dehydrogenase (NAD+): 104109643, 104095555, 104087371, 104089966, 104105620; aldehyde dehydrogenase family 7 member A1: 104107938.
  Methylmalonate => (R)-Methylmalonyl-CoA. Methylmalonate + CoA + ATP <=> (R)-Methylmalonyl-CoA + AMP + Diphosphate (R03383, EC 6.2.1.-). Catalysed by malonyl-CoA/methylmalonyl-CoA synthetase: 104118498, 104090327.
  3-Methylcrotonyl-CoA <=> 3-Hydroxyisovaleryl-CoA. 3-Hydroxyisovaleryl-CoA <=> 3-Methylcrotonyl-CoA + H2O (R04137, EC 4.2.1.17). Catalysed by enoyl-CoA hydratase: 104110431.
  L-Valine <=> 3-Methyl-2-oxobutanoic acid. L-Valine + 2-Oxoglutarate <=> 3-Methyl-2-oxobutanoic acid + L-Glutamate (R01214, EC 2.6.1.42). Catalysed by branched-chain amino acid aminotransferase: 104120092, 104090227, 104090228, 104093427, 104112747, 104111592.
  (R)-3-Amino-2-methylpropanoate <=> 2-Methyl-3-oxopropanoate. (R)-3-Amino-2-methylpropanoate + Pyruvate <=> 2-Methyl-3-oxopropanoate + L-Alanine (R02050, EC 2.6.1.40). Catalysed by alanine-glyoxylate transaminase / (R)-3-amino-2-methylpropionate-pyruvate transaminase: 104093720, 104099804, 104109792.
  2-Methyl-3-oxopropanoate => Propanoyl-CoA. 2-Methyl-3-oxopropanoate + CoA + NAD+ <=> Propanoyl-CoA + CO2 + NADH + H+ (R00922, EC 1.2.1.27). Catalysed by malonate-semialdehyde dehydrogenase (acetylating) / methylmalonate-semialdehyde dehydrogenase: 104111545, 104111546.
  L-Isoleucine <=> (S)-3-Methyl-2-oxopentanoic acid. L-Isoleucine + 2-Oxoglutarate <=> (S)-3-Methyl-2-oxopentanoic acid + L-Glutamate (R02199, EC 2.6.1.42). Catalysed by branched-chain amino acid aminotransferase: 104120092, 104090227, 104090228, 104093427, 104112747, 104111592.

Modules complete in this genome
  Leucine degradation, leucine => acetoacetate + acetyl-CoA (M00036)
